(R)-pantothenate biosynthesis in Colletotrichum tofieldiae

Class: Cofactor biosynthesis. Proteins placed by automatic annotation (unreviewed entries).

Sub-pathway: (R)-pantothenate from (R)-pantoate and beta-alanine
Step 1 of 1: pantoate--beta-alanine ligase (AMP-forming) (EC 6.3.2.1). Genes: CT0861_02943 (A0A166RUW5)
  (R)-pantoate + beta-alanine + ATP = (R)-pantothenate + AMP + diphosphate + H(+) [RHEA:10912]
